Gluconeogenesis in Euglena viridis

Class: Carbohydrate biosynthesis. Proteins placed by automatic annotation (unreviewed entries).

Member: triose-phosphate isomerase (EC 5.3.1.1). Genes: A0A0S3IU44, A0A0S3IUU5
  D-glyceraldehyde 3-phosphate = dihydroxyacetone phosphate [RHEA:18585]
